# Sphingolipid metabolism - Limosilactobacillus portuensis
KEGG pathway lpor00600
Organism: Limosilactobacillus portuensis (Prokaryotes > Bacteria > Bacilli > Limosilactobacillus)
Derived from the reference map by orthology, which does not show that the pathway is active here.
Class: Metabolism > Lipid metabolism

## Reactions
- Digalactosylceramide => Galactosylceramide. Digalactosylceramide + H2O <=> Galactosylceramide + D-Galactose (R04019, EC 3.2.1.22). Catalysed by alpha-galactosidase: PRK60_08330.
- Lactosylceramide => Glucosylceramide. Lactosylceramide + H2O <=> Glucosylceramide + D-Galactose (R03355, EC 3.2.1.23). Catalysed by beta-galactosidase: PRK60_07900, PRK60_07905.
- alpha-D-Galactosyl-(1->4)-beta-D-galactosyl-(1->4)-beta-D-glucosyl-(1<->1)-ceramide => Lactosylceramide. alpha-D-Galactosyl-(1->4)-beta-D-galactosyl-(1->4)-beta-D-glucosyl-(1<->1)-ceramide + H2O <=> D-Galactose + Lactosylceramide (R03618, EC 3.2.1.22). Catalysed by alpha-galactosidase: PRK60_08330.
